Organism: Paracoccus sigandri. Proteins placed by automatic annotation (unreviewed entries).

Member: D-alanine--D-alanine ligase (EC 6.3.2.4). Genes: ddl (D3P05_12805, A0A419A5K8)
  2 D-alanine + ATP = D-alanyl-D-alanine + ADP + phosphate + H(+) [RHEA:11224]
Member: UDP-N-acetylmuramate dehydrogenase (EC 1.3.1.98). Genes: murB (D3P05_12810, A0A419A601)
  UDP-N-acetyl-alpha-D-muramate + NADP(+) = UDP-N-acetyl-3-O-(1-carboxyvinyl)-alpha-D-glucosamine + NADPH + H(+) [RHEA:12248]
Member: glutamate racemase (EC 5.1.1.3). Genes: murI (D3P05_06650, A0A419A998)
  L-glutamate = D-glutamate [RHEA:12813]
Member: UDP-N-acetylmuramoyl-L-alanine--D-glutamate ligase (EC 6.3.2.9). Genes: murD (D3P05_07310, A0A419A8T9)
  UDP-N-acetyl-alpha-D-muramoyl-L-alanine + D-glutamate + ATP = UDP-N-acetyl-alpha-D-muramoyl-L-alanyl-D-glutamate + ADP + phosphate + H(+) [RHEA:16429]
Member: UDP-N-acetylglucosamine 1-carboxyvinyltransferase (EC 2.5.1.7). Genes: murA (D3P05_22090, A0A418ZTN0)
  phosphoenolpyruvate + UDP-N-acetyl-alpha-D-glucosamine = UDP-N-acetyl-3-O-(1-carboxyvinyl)-alpha-D-glucosamine + phosphate [RHEA:18681]
Member: UDP-N-acetylmuramate--L-alanine ligase (EC 6.3.2.8). Genes: murC (D3P05_12825, A0A419A5Y6)
  UDP-N-acetyl-alpha-D-muramate + L-alanine + ATP = UDP-N-acetyl-alpha-D-muramoyl-L-alanine + ADP + phosphate + H(+) [RHEA:23372]
Member: UDP-N-acetylmuramoyl-L-alanyl-D-glutamate--2,6-diaminopimelate ligase (EC 6.3.2.13). Genes: murE (D3P05_07325, A0A419A8P9)
  UDP-N-acetyl-alpha-D-muramoyl-L-alanyl-D-glutamate + meso-2,6-diaminopimelate + ATP = UDP-N-acetyl-alpha-D-muramoyl-L-alanyl-gamma-D-glutamyl-meso-2,6-diaminopimelate + ADP + phosphate + H(+) [RHEA:23676]
Member: peptidoglycan glycosyltransferase (EC 2.4.99.28). Genes: mtgA (D3P05_18335, A0A419A090), rodA (D3P05_17940, A0A419A1M5), D3P05_06525 (A0A419A9F0), D3P05_03805 (A0A419AAK1)
  [GlcNAc-(1->4)-Mur2Ac(oyl-L-Ala-gamma-D-Glu-L-Lys-D-Ala-D-Ala)](n)-di-trans,octa-cis-undecaprenyl diphosphate + beta-D-GlcNAc-(1->4)-Mur2Ac(oyl-L-Ala-gamma-D-Glu-L-Lys-D-Ala-D-Ala)-di-trans,octa-cis-undecaprenyl diphosphate = [GlcNAc-(1->4)-Mur2Ac(oyl-L-Ala-gamma-D-Glu-L-Lys-D-Ala-D-Ala)](n+1)-di-trans,octa-cis-undecaprenyl diphosphate + di-trans,octa-cis-undecaprenyl diphosphate + H(+) [RHEA:23708]
Member: UDP-N-acetylmuramoyl-tripeptide--D-alanyl-D-alanine ligase (EC 6.3.2.10). Genes: murF (D3P05_07320, A0A419A8D3)
  D-alanyl-D-alanine + UDP-N-acetyl-alpha-D-muramoyl-L-alanyl-gamma-D-glutamyl-meso-2,6-diaminopimelate + ATP = UDP-N-acetyl-alpha-D-muramoyl-L-alanyl-gamma-D-glutamyl-meso-2,6-diaminopimeloyl-D-alanyl-D-alanine + ADP + phosphate + H(+) [RHEA:28374]
Member: phospho-N-acetylmuramoyl-pentapeptide-transferase (EC 2.7.8.13). Genes: mraY (D3P05_07315, A0A419A8C3)
  UDP-N-acetyl-alpha-D-muramoyl-L-alanyl-gamma-D-glutamyl-meso-2,6-diaminopimeloyl-D-alanyl-D-alanine + di-trans,octa-cis-undecaprenyl phosphate = di-trans,octa-cis-undecaprenyl diphospho-N-acetyl-alpha-D-muramoyl-L-alanyl-D-glutamyl-meso-2,6-diaminopimeloyl-D-alanyl-D-alanine + UMP [RHEA:28386]
Member: undecaprenyldiphospho-muramoylpentapeptide beta-N-acetylglucosaminyltransferase (EC 2.4.1.227). Genes: murG (D3P05_12830, A0A419A5H1)
  di-trans,octa-cis-undecaprenyl diphospho-N-acetyl-alpha-D-muramoyl-L-alanyl-D-glutamyl-meso-2,6-diaminopimeloyl-D-alanyl-D-alanine + UDP-N-acetyl-alpha-D-glucosamine = di-trans,octa-cis-undecaprenyl diphospho-[N-acetyl-alpha-D-glucosaminyl-(1->4)]-N-acetyl-alpha-D-muramoyl-L-alanyl-D-glutamyl-meso-2,6-diaminopimeloyl-D-alanyl-D-alanine + UDP + H(+) [RHEA:31227]
Other members. Genes: D3P05_23200 (A0A418ZS72), D3P05_22855 (A0A418ZSI2), D3P05_22750 (A0A418ZSU4), D3P05_17575 (A0A419A2A4), D3P05_11615 (A0A419A6A8), murJ (D3P05_11895, A0A419A6G5), D3P05_10300 (A0A419A764), D3P05_08705 (A0A419A821), D3P05_05545 (A0A419A9M7), D3P05_03335 (A0A419AAZ9), D3P05_03345 (A0A419AB16)

Pathway: peptidoglycan biosynthesis (cell wall biogenesis) in Paracoccus sigandri.
